Lipid metabolism > fatty acid biosynthesis > mitochondrial fatty acid synthase (mtFAS) system > hydroxyacyl-ACP dehydratase (mtHD)
Anthoceros agrestis, MapMan bin assignment (PLAZA 5.0)

Identifier: 5.1.5.6
Parent bin: Lipid metabolism > fatty acid biosynthesis > mitochondrial fatty acid synthase (mtFAS) system

Genes assigned to this bin (2):
- AagrBONN_evm.TU.Sc2ySwM_228.5883
- AagrBONN_evm.TU.Sc2ySwM_228.5888
